# Nucleotide excision repair - Streptomyces rutgersensis
KEGG pathway srug03420
Organism: Streptomyces rutgersensis (Prokaryotes > Bacteria > Actinomycetota > Streptomyces)
Genes are placed on KEGG's reference pathway by orthology. The organism may not use every step.
Class: Genetic Information Processing > Replication and repair

[Genes]
* mfd (F0345_18130): transcription-repair coupling factor [K03723; EC 5.6.2.4]
* uvrA (F0345_05550): excinuclease ABC subunit UvrA [K03701]
* F0345_27285: ATP-binding cassette domain-containing protein [K03701]
* uvrB (F0345_05585): excinuclease ABC subunit UvrB [K03702]
* pcrA (F0345_10265): DNA helicase PcrA [K03657; EC 5.6.2.4]
* F0345_19995: AAA family ATPase [K03657; EC 5.6.2.4]
* F0345_20015: AAA family ATPase [K03657; EC 5.6.2.4]
* polA (F0345_05705): DNA polymerase I [K02335; EC 2.7.7.7]
* ligA (F0345_21395): NAD-dependent DNA ligase LigA [K01972; EC 6.5.1.2]
* F0345_16555: helicase [K10843; EC 5.6.2.4]
